Pyrimidine metabolism - Acinetobacter baumannii MDR-TJ
KEGG pathway abr00240
Organism: Acinetobacter baumannii MDR-TJ (Prokaryotes > Bacteria > other Gammaproteobacteria > Acinetobacter)
The steps and any description are KEGG's general ones. This genome's genes are matched to them by orthology.
Class: Metabolism > Nucleotide metabolism

[Pyrimidine deoxyribonucleotide biosynthesis, UDP => dTTP (module M00938, complete in this genome)]
1) UDP => dUDP. dUDP + Thioredoxin disulfide + H2O <=> Thioredoxin + UDP (R02018, EC 1.17.4.1). Catalysed by ribonucleoside-diphosphate reductase alpha chain: ABTJ_03068, ABTJ_p2040; ribonucleoside-diphosphate reductase beta chain: ABTJ_03070, ABTJ_p2041.
2) dUDP <=> dUTP. ATP + dUDP <=> ADP + dUTP (R02331, EC 2.7.4.6). Catalysed by nucleoside-diphosphate kinase: ABTJ_03277.
3) dUTP => dUMP. dUTP + H2O <=> dUMP + Diphosphate (R02100, EC 3.6.1.23). Catalysed by dUTP diphosphatase: ABTJ_02926.
4) dUMP => dTMP. dUMP + 5,10-Methylenetetrahydrofolate <=> Dihydrofolate + dTMP (R02101, EC 2.1.1.45). Catalysed by thymidylate synthase: ABTJ_03316.
5) dTMP => dTDP. ATP + dTMP <=> ADP + dTDP (R02094, EC 2.7.4.9). Catalysed by dTMP kinase: ABTJ_00910.
6) dTDP <=> dTTP. ATP + dTDP <=> ADP + dTTP (R02093, EC 2.7.4.6). Catalysed by nucleoside-diphosphate kinase: ABTJ_03277.

[Pyrimidine ribonucleotide biosynthesis, UMP => UDP/UTP,CDP/CTP (module M00052, complete in this genome)]
1) UMP <=> UDP. ATP + UMP <=> ADP + UDP (R00158, EC 2.7.4.22). Catalysed by uridylate kinase: ABTJ_01612.
2) UDP <=> UTP. ATP + UDP <=> ADP + UTP (R00156, EC 2.7.4.6). Catalysed by nucleoside-diphosphate kinase: ABTJ_03277.
3) UTP => CTP. ATP + UTP + Ammonia <=> ADP + Orthophosphate + CTP (R00571, EC 6.3.4.2). Catalysed by CTP synthase: ABTJ_01700. Alternatively: ATP + UTP + L-Glutamine + H2O <=> ADP + Orthophosphate + CTP + L-Glutamate (R00573, EC 6.3.4.2). Catalysed by CTP synthase: ABTJ_01700.
4) CTP <=> CDP. ATP + CDP <=> ADP + CTP (R00570, EC 2.7.4.6). Catalysed by nucleoside-diphosphate kinase: ABTJ_03277.

[Deoxyribonucleotide biosynthesis, ADP/GDP/CDP/UDP => dATP/dGTP/dCTP/dUTP (module M00053, complete in this genome)]
1) ADP => dADP. dADP + Thioredoxin disulfide + H2O <=> Thioredoxin + ADP (R02017, EC 1.17.4.1). Catalysed by ribonucleoside-diphosphate reductase alpha chain: ABTJ_03068, ABTJ_p2040; ribonucleoside-diphosphate reductase beta chain: ABTJ_03070, ABTJ_p2041.
2) dADP => dATP. ATP + dADP <=> ADP + dATP (R01137, EC 2.7.4.6). Catalysed by nucleoside-diphosphate kinase: ABTJ_03277.
3) New starting compound: GDP => dGDP. dGDP + Thioredoxin disulfide + H2O <=> GDP + Thioredoxin (R02019, EC 1.17.4.1). Catalysed by ribonucleoside-diphosphate reductase alpha chain: ABTJ_03068, ABTJ_p2040; ribonucleoside-diphosphate reductase beta chain: ABTJ_03070, ABTJ_p2041.
4) dGDP => dGTP. ATP + dGDP <=> ADP + dGTP (R01857, EC 2.7.4.6). Catalysed by nucleoside-diphosphate kinase: ABTJ_03277.
5) New starting compound: CDP => dCDP. dCDP + Thioredoxin disulfide + H2O <=> Thioredoxin + CDP (R02024, EC 1.17.4.1). Catalysed by ribonucleoside-diphosphate reductase alpha chain: ABTJ_03068, ABTJ_p2040; ribonucleoside-diphosphate reductase beta chain: ABTJ_03070, ABTJ_p2041.
6) dCDP <=> dCTP. ATP + dCDP <=> ADP + dCTP (R02326, EC 2.7.4.6). Catalysed by nucleoside-diphosphate kinase: ABTJ_03277.
7) New starting compound: UDP => dUDP. Reaction R02018 (ABTJ_03068, ABTJ_p2040, ABTJ_03070, ABTJ_p2041), as in step 1 of module M00938.
8) dUDP <=> dUTP. Reaction R02331 (ABTJ_03277), as in step 2 of module M00938.

[De novo pyrimidine biosynthesis, glutamine (+ PRPP) => UMP (module M00051, partly present)]
1) L-Glutamine => Carbamoyl phosphate. 2 ATP + L-Glutamine + HCO3- + H2O <=> 2 ADP + Orthophosphate + L-Glutamate + Carbamoyl phosphate (R00575, EC 6.3.5.5). Catalysed by carbamoyl-phosphate synthase large subunit: ABTJ_00780; carbamoyl-phosphate synthase small subunit: ABTJ_00781.
2) Carbamoyl phosphate => N-Carbamoyl-L-aspartate. Carbamoyl phosphate + L-Aspartate <=> Orthophosphate + N-Carbamoyl-L-aspartate (R01397, EC 2.1.3.2). Catalysed by aspartate carbamoyltransferase catalytic subunit: ABTJ_02536.
3) N-Carbamoyl-L-aspartate <=> (S)-Dihydroorotate. (S)-Dihydroorotate + H2O <=> N-Carbamoyl-L-aspartate (R01993, EC 3.5.2.3). Catalysed by dihydroorotase: ABTJ_02535, ABTJ_02617.
4) (S)-Dihydroorotate <=> Orotate. (S)-Dihydroorotate + Quinone <=> Orotate + Hydroquinone (R01868, EC 1.3.5.2). Catalysed by dihydroorotate dehydrogenase: ABTJ_01264.
5) Orotate + 5-Phospho-alpha-D-ribose 1-diphosphate <=> Orotidine 5'-phosphate. Orotidine 5'-phosphate + Diphosphate <=> Orotate + 5-Phospho-alpha-D-ribose 1-diphosphate (R01870, EC 2.4.2.10). Catalysed by orotate phosphoribosyltransferase: ABTJ_00140.
6) Orotidine 5'-phosphate => UMP. Orotidine 5'-phosphate <=> UMP + CO2 (R00965, EC 4.1.1.23). Catalysed by orotidine-5'-phosphate decarboxylase: ABTJ_02085.

[Further reactions]
* Uracil => (Z)-3-Ureidoacrylate peracid. Uracil + Reduced FMN + Oxygen <=> (Z)-3-Ureidoacrylate peracid + FMN (R09936, EC 1.14.99.46). Catalysed by flavin reductase: ABTJ_03094.
* 3-Oxopropanoate => 3-Hydroxypropanoate. 3-Hydroxypropanoate + NADP+ <=> 3-Oxopropanoate + NADPH + H+ (R09289, EC 1.1.1.-). Catalysed by 3-hydroxy acid dehydrogenase / malonic semialdehyde reductase: ABTJ_00924.
* Uracil => UMP. UMP + Diphosphate <=> Uracil + 5-Phospho-alpha-D-ribose 1-diphosphate (R00966, EC 2.4.2.9). Catalysed by uracil phosphoribosyltransferase: ABTJ_03050.
* UMP => Uridine. UMP + H2O <=> Uridine + Orthophosphate (R00963, EC 3.1.3.5). Catalysed by 5'-nucleotidase: ABTJ_01913; 5'/3'-nucleotidase: ABTJ_01075.
* Uridine <=> Uracil. Uridine + Orthophosphate <=> Uracil + alpha-D-Ribose 1-phosphate (R01876, EC 2.4.2.2). Catalysed by purine/pyrimidine-nucleoside phosphorylase: ABTJ_03451.
* dUMP => dUDP. ATP + dUMP <=> ADP + dUDP (R02098, EC 2.7.4.9). Catalysed by dTMP kinase: ABTJ_00910.
* dUMP => Deoxyuridine. dUMP + H2O <=> Deoxyuridine + Orthophosphate (R02102, EC 3.1.3.5). Catalysed by 5'-nucleotidase: ABTJ_01913; 5'/3'-nucleotidase: ABTJ_01075.
* dTMP => Thymidine. dTMP + H2O <=> Thymidine + Orthophosphate (R01569, EC 3.1.3.5). Catalysed by 5'-nucleotidase: ABTJ_01913; 5'/3'-nucleotidase: ABTJ_01075.
* Thymidine <=> Thymine + 2-Deoxy-D-ribose 1-phosphate. Thymidine + Orthophosphate <=> Thymine + 2-Deoxy-D-ribose 1-phosphate (R01570, EC 2.4.2.2). Catalysed by purine/pyrimidine-nucleoside phosphorylase: ABTJ_03451.
* dTTP => dTMP. dTTP + H2O <=> dTMP + Diphosphate (R11323, EC 3.6.1.9, 3.6.1.-). Catalysed by nucleoside triphosphate diphosphatase: ABTJ_03200; nucleoside triphosphate pyrophosphatase: ABTJ_00684.
* UTP => UMP. UTP + H2O <=> UMP + Diphosphate (R00662, EC 3.6.1.9, 3.6.1.-). Catalysed by nucleoside triphosphate diphosphatase: ABTJ_03200; nucleoside triphosphate pyrophosphatase: ABTJ_00684.
* CTP => CMP. CTP + H2O <=> CMP + Diphosphate (R00515, EC 3.6.1.9, 3.6.1.-). Catalysed by nucleoside triphosphate diphosphatase: ABTJ_03200; nucleoside triphosphate pyrophosphatase: ABTJ_00684.
* Cytosine <=> Cytidine. Cytidine + Orthophosphate <=> Cytosine + alpha-D-Ribose 1-phosphate (R02296, EC 2.4.2.2). Catalysed by purine/pyrimidine-nucleoside phosphorylase: ABTJ_03451.
* CMP => Cytidine. CMP + H2O <=> Cytidine + Orthophosphate (R00511, EC 3.1.3.5). Catalysed by 5'-nucleotidase: ABTJ_01913; 5'/3'-nucleotidase: ABTJ_01075.
* CMP <=> CDP. ATP + CMP <=> ADP + CDP (R00512, EC 2.7.4.25). Catalysed by CMP/dCMP kinase: ABTJ_02089.
* dCMP => Deoxycytidine. dCMP + H2O <=> Deoxycytidine + Orthophosphate (R01664, EC 3.1.3.5). Catalysed by 5'-nucleotidase: ABTJ_01913; 5'/3'-nucleotidase: ABTJ_01075.
* dCMP <=> dCDP. ATP + dCMP <=> ADP + dCDP (R01665, EC 2.7.4.25). Catalysed by CMP/dCMP kinase: ABTJ_02089.
* 2'-Deoxy-5-hydroxymethylcytidine-5'-diphosphate => 2'-Deoxy-5-hydroxymethylcytidine-5'-triphosphate. 2'-Deoxy-5-hydroxymethylcytidine-5'-diphosphate + ATP <=> 2'-Deoxy-5-hydroxymethylcytidine-5'-triphosphate + ADP (R00139, EC 2.7.4.6). Catalysed by nucleoside-diphosphate kinase: ABTJ_03277.
* dCTP => dUTP. dCTP + H2O <=> dUTP + Ammonia (R02325, EC 3.5.4.13). Catalysed by dCTP deaminase: ABTJ_03029.
* 3'-UMP => Uridine. 3'-UMP + H2O <=> Uridine + Orthophosphate (R01877, EC 3.1.3.6). Catalysed by 5'/3'-nucleotidase: ABTJ_01075.
* 3'-CMP => Cytidine. 3'-CMP + H2O <=> Cytidine + Orthophosphate (R02370, EC 3.1.3.6). Catalysed by 5'/3'-nucleotidase: ABTJ_01075.

[Modules complete in this genome]
* Pyrimidine ribonucleotide biosynthesis, UMP => UDP/UTP,CDP/CTP (M00052)
* Deoxyribonucleotide biosynthesis, ADP/GDP/CDP/UDP => dATP/dGTP/dCTP/dUTP (M00053)
* Pyrimidine deoxyribonucleotide biosynthesis, UDP => dTTP (M00938)
